# Chloroalkane and chloroalkene degradation - Paenalcaligenes hominis
KEGG pathway phn00625
Organism: Paenalcaligenes hominis (Prokaryotes > Bacteria > Betaproteobacteria > Paenalcaligenes)
Genes are placed on KEGG's reference pathway by orthology. The organism may not use every step.
Class: Metabolism > Xenobiotics biodegradation and metabolism

[Reactions]
- trans-3-Chloro-2-propene-1-ol => trans-3-Chloroallyl aldehyde. trans-3-Chloro-2-propene-1-ol + NAD+ <=> trans-3-Chloroallyl aldehyde + NADH + H+ (R05233, EC 1.1.1.1). Catalysed by S-(hydroxymethyl)glutathione dehydrogenase / alcohol dehydrogenase: PAEH1_07600.
- cis-3-Chloro-2-propene-1-ol => cis-3-Chloroallyl aldehyde. cis-3-Chloro-2-propene-1-ol + NAD+ <=> cis-3-Chloroallyl aldehyde + NADH + H+ (R05234, EC 1.1.1.1). Catalysed by S-(hydroxymethyl)glutathione dehydrogenase / alcohol dehydrogenase: PAEH1_07600.
